Organism: Solanum lycopersicum
Source: LycoCyc Gramene table (computationally predicted pathway/genome database)

Reactions in order:
1. H+ + antheraxanthin + L-ascorbate => zeaxanthin + dehydroascorbate + H2O (EC 1.10.99.3)
   enzyme: antheraxanthin deepoxidase||violaxanthin deepoxidase||violaxanthin deepoxidase||violaxanthin deepoxidase||violaxanthin deepoxidase, encoded by SGN-U577684
   follows step 2
2. zeaxanthin + 2 reduced ferredoxin [iron-sulfur] cluster + 2 H+ + dioxygen => antheraxanthin + 2 oxidized ferredoxin [iron-sulfur] cluster + H2O (EC 1.14.13.90)
   enzyme: antheraxanthin epoxidase||zeaxanthin epoxidase||zeaxanthin epoxidase||zeaxanthin epoxidase, encoded by SGN-U569421
3. H+ + violaxanthin + L-ascorbate => antheraxanthin + dehydroascorbate + H2O (EC 1.10.99.3)
   enzyme: antheraxanthin deepoxidase||violaxanthin deepoxidase||violaxanthin deepoxidase||violaxanthin deepoxidase||violaxanthin deepoxidase, encoded by SGN-U577684
   follows step 4
4. antheraxanthin + 2 reduced ferredoxin [iron-sulfur] cluster + 2 H+ + dioxygen => violaxanthin + 2 oxidized ferredoxin [iron-sulfur] cluster + H2O (EC 1.14.13.90)
   enzyme: antheraxanthin epoxidase||zeaxanthin epoxidase||zeaxanthin epoxidase||zeaxanthin epoxidase, encoded by SGN-U569421
   follows step 2

Genes (2): SGN-U577684, SGN-U569421

This is the pathway antheraxanthin and violaxanthin biosynthesis

Identifier: PWY-5945
Synonyms: xanthophyll cycle; VAZ cycle; violaxanthin, antheraxanthin and zeaxanthin cycle
Pathway class: C40 Carotenoid Biosynthesis; Metabolite Interconversion
Evidence in the reference record: computational, experimental
References: PMID 12237386

Summary (from the reference record of this pathway):
General information: Carotenoids with cyclic ends are integral constituents of plants, algae and cyanobacteria photosynthetic reaction centers. Animals, including humans, cannot synthesize carotenoids, although they are an essential source of retinoids and vitamin A. These isoprenoids pigments are lipid-soluble and are involved in a variety of functions including: protection against photooxidative stress through energy-dissipation of excess light absorbed by the antenna pigments; light-harvest for photosynthesis; the prominent lutein, as well as zeaxanthin, are involved in the reduction of cataract and macular degeneration; others are exploited as coloring agents in flowers and fruits to attract pollinators (and in industry as food colorant) and agents of seed dispersal; finally they are precursors for the plant growth hormone abscisic acid and vitamin A (for a succinct review of the applications of carotenoids, see [PMID 15012246]). Carotenoids are C40 isoprenoids which consist of eight isoprene units and can be divided in two major groups: carotene and xanthophylls. Carotenes are linear or cyclized hydrocarbons such as lycopene, α-carotene and β-carotene. Xanthophylls are oxygenated derivatives (epoxy, keto or hydroxyl groups) of carotenes; for example: lutein, zeaxanthin. The carotenoid composition varies from species to species; the concentration and composition of xanthophylls are affected by light intensity and the accumulation of specific carotenoids in fruit and flower chromoplasts is a highly, developmentally regulated process [PMID 12232210, 8485401]. Important carotenoids variations are observed during fruit ripening (for review, see [PMID 10205893]). Higher plant chloroplasts typically accumulate lutein, β-carotene, violaxanthin and neoxanthin in the thylakoid membrane-bound photosystems [PMID 1885603]. β-Carotene is generally found in the reaction center where it plays a critical photoprotective role by quenching triplet chlorophyll and singlet oxygen, and can undergo rapid degradation during photooxidation. Adjacent to the reaction centers, in the core complex proteins, β-carotene and lutein can be found [PMID 1885603, 8444169]. Finally, the surrounding antenna complexes contain xanthophylls (lutein, violaxanthin and neoxanthin) [PMID 1885603, 8444169]. In the chromoplasts of ripening fruits and flower petals, and in the chloroplasts of senescing leaves, the carotenoids are found in membranes or in oil bodies or other structures within the stroma. This pathway: The epoxidation reaction of the xanthophyll cycle consists of the conversion of zeaxanthin to antheraxanthin and violaxanthin and is carried out by the zeaxanthin epoxidase. The isolated cDNA for this enzyme from tobacco was used to identify potential epoxidases of other plants. It has been demonstrated that in Arabidopsis plants defective in osmotic stress-regulated gene induction the LOS6/ABA1 gene encodes a zeaxanthin epoxidase that functions in ABA biosynthesis [PMID 11779861].
